One subsystem of EMBL GEMs Caloranaerobacter ferrireducens DY22619, a genome-scale metabolic model of Caloranaerobacter ferrireducens DY22619: 3 reactions and 4 genes.
The model file names no subsystems; reactions are grouped by the subsystem or pathway that their identifiers have in BiGG, VMH, KEGG or MetaCyc, so a group may be only a fragment of its pathway.

1. Phosphoribosylformylglycinamidine synthase, EC 6.3.5.3
   ATP + N2-Formyl-N1-(5-phospho-D-ribosyl)glycinamide + L-Glutamine + H2O → ADP + 2-(Formamido)-N1-(5-phospho-D-ribosyl)acetamidine + L-Glutamate + 2 H+ + Phosphate  (cytosol)
   Genes: WP_069650295.1 and WP_069650296.1 and WP_069650420.1

2. Phosphoribosylaminoimidazole synthetase, EC 6.3.3.1
   ATP + 2-(Formamido)-N1-(5-phospho-D-ribosyl)acetamidine → ADP + 5-amino-1-(5-phospho-D-ribosyl)imidazole + H+ + Phosphate  (cytosol)
   Genes: WP_069650293.1

3. Uricase, EC 1.7.3.3
   2 H2O + O2 + Urate → Allantoin + CO2 + Hydrogen peroxide  (cytosol)

Genes: WP_069650293.1, WP_069650295.1, WP_069650296.1, WP_069650420.1

Subsystem: Nucleotides and nucleic acids